Organism: Mus musculus
Category: Protein Pathway / Protein/Peptide Hormone-Mediated; Kinase Signaling; Gene Regulatory; Developmental Signaling; Cellular Response; Protein/Peptide Hormone-Mediated

Description:
The luteinizing hormone/choriogonadotropin receptor (LHCGR) is a transmembrane G protein-coupled receptor located most prominently in the ovary and testis but also found in organs such as the uterus, breasts, prostate, and seminal vesicles. As its name suggests, the receptor is activated by both luteinizing hormone (LH) and chorionic gonadotropins (e.g. hCG) and plays an important role in the regulation of reproduction. In the ovaries, activation of LHCGR by follicle-stimulating hormone (FSH) leads to follicular maturation and ovulation. In the testis, LHCGR activation is essential for testosterone production and spermatogenesis. The LHCGR receptor activates G(s) proteins which leads to the activation of adenylyl cyclase and produces the secondary messenger cAMP. cAMP then activates protein kinase A (PKA) which phosphorylates downstream effectors that lead to a specific cellular response. Specifically, LHCGR upregulates the mitochondrial enzyme P450scc (cholesterol side-chain cleavage enzyme) which increases the production of steroid hormones such as testosterone and estrogen.

Reactions and transport:
1. Phosphate + Cyclic AMP-responsive element-binding protein 1 (Creb1) => Cyclic AMP-responsive element-binding protein 1 (Creb1); enzyme: Serine/threonine-protein phosphatase PP1-alpha catalytic subunit (Ppp1ca); EC 3.1.3.16; in Cytosol
2. Cyclic AMP-responsive element-binding protein 1 (Creb1) => Phosphate + Cyclic AMP-responsive element-binding protein 1 (Creb1); enzyme: cAMP-dependent protein kinase catalytic subunit beta (Prkacb); EC 2.7.11.11; in Cytosol
3. Transport: Glycoprotein hormones alpha chain (Cga) [Extracellular Space] + Lutropin subunit beta (Lhb) [Extracellular Space] => Glycoprotein hormones alpha chain (Cga) [Cytosol] + Lutropin subunit beta (Lhb) [Cytosol]; transporter: Lutropin-choriogonadotropic hormone receptor (Lhcgr)
4. Guanosine triphosphate + Lutropin-choriogonadotropic hormone receptor (Lhcgr) => Unknown + Guanosine diphosphate + Guanine nucleotide-binding protein gamma-beta (Gngt1, Gnb1) + Lutropin-choriogonadotropic hormone receptor (Lhcgr); enzyme: Guanine nucleotide-binding protein alpha-beta-gamma (Gngt1, Gnas, Gnb1); in Cytosol
5. Unknown + Adenylate cyclase type 2 (Adcy2) => Unknown + Adenylate cyclase type 2 (Adcy2) (the change is not specified); in Cytosol
6. Unknown => Unknown + Phosphate; enzyme: cAMP-dependent protein kinase catalytic subunit beta (Prkacb); EC 2.7.11.11; in Cytosol
7. Unknown + Phosphate => Unknown; enzyme: Serine/threonine-protein phosphatase PP1-alpha catalytic subunit (Ppp1ca); EC 3.1.3.16; in Cytosol
8. Adenosine triphosphate => Pyrophosphate + cAMP; enzyme: Adenylate cyclase type 2 (Adcy2); EC 4.6.1.1; in Cytosol
9. cAMP => cAMP-dependent protein kinase catalytic subunit beta (Prkacb) + cAMP; enzyme: cAMP-dependent protein kinase catalytic subunit beta (Prkacb); EC 2.7.11.11; in Cytosol

Linked pathways:
Follicular Maturation and Ovulation via cAMP; Testosterone Production and Support spematogenesis via cAMP

Proteins:
Serine/threonine-protein phosphatase PP1-alpha catalytic subunit (Ppp1ca, Q9Z1G2); Cyclic AMP-responsive element-binding protein 1 (Creb1, Q01147); Glycoprotein hormones alpha chain (Cga, Q5M8P4); Lutropin subunit beta (Lhb, Q60844); Lutropin-choriogonadotropic hormone receptor (Lhcgr, P30730); Adenylate cyclase type 2 (Adcy2, Q80TL1); Guanine nucleotide-binding protein G(s) subunit alpha isoforms short (Gnas, Q9Z1R7); Guanine nucleotide-binding protein G(I)/G(S)/G(T) subunit beta-1 (Gnb1, P62874); Guanine nucleotide-binding protein G(T) subunit gamma-T1 (Gngt1, Q9CR01); cAMP-dependent protein kinase catalytic subunit beta (Prkacb, Q3UTH5)

Metabolites:
Adenosine triphosphate; Guanosine diphosphate; Guanosine triphosphate; Phosphate; Pyrophosphate; cAMP

References:
PMID 1311310, PMID 1459341, PMID 2826231, PMID 3092218, PMID 16141072, PMID 15489334, PMID 19144319, PMID 11913780

Pathway: Intracellular Signalling Through LHCGR Receptor and Luteinizing Hormone/Choriogonadotropin (SMP0108137, PW109178)